Lipoprotein biosynthesis (signal peptide cleavage) in Actinomadura coerulea

Class: Protein modification. Proteins placed by automatic annotation (unreviewed entries).

Other members. Genes: lspA (BKA00_000765, A0A7X0FVV3)
